benzoyl-β-D-glucopyranose biosynthesis

Organism: Oryza barthii
Source: ObarthiiCyc enzyme list, placed on PMN pathways by enzyme name (computationally predicted pathway/genome database)

Identifier: PWY-7468
Synonyms: benzoyl-β-D-glucose biosynthesis
Pathway class: Phenylpropanoid Derivative Biosynthesis
Linked pathways: benzoate -> benzoate biosynthesis I (CoA-dependent, β-oxidative)
Evidence in the reference record: experimental
References: PMID 16995908, 22639586, 21876149, 21443624, 20835386, 10536024, 15148404, 20040536, 23532069, 23258535

Summary (from the reference record of this pathway):
Avenacins are triterpene glucosides which act as phytoalexins and allelopathic agents conferring resistance against soil-borne pathogens and influencing the development of close neighbors [PMID 10536024, 16995908]. The occurrence of the phytoalexic avenacins appears to be restricted to the genus Avena which is an expression of a highly specialized defense biochemistry. In general, triterpenes are valued compounds with a wide range of commercial applications and because of that in the focus of metabolic engineering. One of the major goals is to re-introduce lost traits of resistance into cultivated crops [PMID 22639586]. As a general rule genes in plant biochemical pathways, unlike bacterial biochemical pathways, have been regarded as unlinked. However, the avenacin biosynthesis appears to be carried out by an avenacin biosynthetic gene cluster which implies a high degree of coordination regarding avenacin synthesis, transport and sequestration, all of which must be precisely orchestrated in time and space between different cell organelles and compartments [PMID 21876149, 15148404, 21443624, 20040536]. The formation of benzoyl-β-D-glucopyranose (this pathway) as acyl-donor is critical for the biosynthesis of avenacin A-2 (see avenacin A-2 biosynthesis) and the other benzoate acylated avenacin, i.e. avenacin B-2. It has been demonstrated that the C-21 acylation of the avenacin skeleton is pivotal for the biological activity of this antimicrobial agent [PMID 20835386]. The glucosylation of benzoate is catalyzed by two glucosyltransferases, SAD10 (UGT74H5) and UGT74H6 which are capable to glucosylate both anthranilate and benzoate. SAD10 appears to be included in the avenacin biosynthetic gene cluster but UGT74H6, although catalyzing the same reaction, albeit with lower efficiency, may have other or additional biochemical functions in Avena [PMID 23258535]. Co-expression of three SAD gens, i.e. SAD9 (anthranilate N-methyltransferase), SAD10 (N-methylanthranilate glucosyltransferase) and SAD7 (des-acyl avenacin A acyltransferase) demonstrated that those SAD genes are involved in consecutive steps of the acylation of avenacin and that a loss of any of them resulted in enhanced disease susceptibility of the respective mutant [PMID 23532069].

Reactions in order:
1. benzoate + UDP-α-D-glucose => benzoyl-β-D-glucopyranose + UDP (EC 2.4.1; RXN-11660)
   enzyme: UDP-glucose: benzoate glucosyltransferase, encoded by OBART08G18260, OBART04G04060, OBART02G23100

Genes (3): OBART08G18260, OBART04G04060, OBART02G23100
